Thiamine diphosphate biosynthesis in Sinorhizobium meliloti 1021

Class: Cofactor biosynthesis. Proteins placed by automatic annotation (unreviewed entries).

Sub-pathway: thiamine phosphate from 4-amino-2-methyl-5-diphosphomethylpyrimidine and 4-methyl-5-(2-phosphoethyl)-thiazole
Step 1 of 1: thiamine phosphate synthase (EC 2.5.1.3). Genes: thiE (SM_b20618, Q92TI7)
  2-(2-carboxy-4-methylthiazol-5-yl)ethyl phosphate + 4-amino-2-methyl-5-(diphosphooxymethyl)pyrimidine + 2 H(+) = thiamine phosphate + CO2 + diphosphate [RHEA:47848]
  2-[(2R,5Z)-2-carboxy-4-methylthiazol-5(2H)-ylidene]ethyl phosphate + 4-amino-2-methyl-5-(diphosphooxymethyl)pyrimidine + 2 H(+) = thiamine phosphate + CO2 + diphosphate [RHEA:47844]
  4-methyl-5-(2-phosphooxyethyl)-thiazole + 4-amino-2-methyl-5-(diphosphooxymethyl)pyrimidine + H(+) = thiamine phosphate + diphosphate [RHEA:22328]

Not placed at a step:
Other members. Genes: thiO (SM_b20616, Q92TI8)
